Organism: Solanum tuberosum
Source: MapMan bin assignment (Mercator4 v7, UniTato)

Monogalactosyldiacylglycerol lipase *(HIL1) (3):
Soltu.DM.09G027790, Soltu.DM.09G027850, Soltu.DM.09G027860

1 (4):
Soltu.DM.03G020710, Soltu.DM.06G028080, Soltu.DM.08G003940, Soltu.DM.08G022390

Acquired thermotolerance (3):
Soltu.DM.02G019490, Soltu.DM.08G013140, Soltu.DM.09G004220

Cytosolic molecular chaperone *(Hsp101) (1):
Soltu.DM.03G029350

Organellar molecular chaperone *(ClpB-p/ClpB-m) (1):
Soltu.DM.02G031120

MapMan bin: External stimuli response > temperature > heat response
Identifier: 26.5.2
Parent bin: External stimuli response > temperature
Child terms with annotated genes: External stimuli response > temperature > heat response > monogalactosyldiacylglycerol lipase *(HIL1) (3); 26 > 5 > 2 > 1 (4); External stimuli response > temperature > heat response > acquired thermotolerance (3); External stimuli response > temperature > heat response > cytosolic molecular chaperone *(Hsp101) (1); External stimuli response > temperature > heat response > organellar molecular chaperone *(ClpB-p/ClpB-m) (1)
